MapMan bin: Vesicle trafficking > target membrane tethering > DSL1 (Depends-on-SLY1) complex > MAG2 component
Species: Arabidopsis thaliana
Database: MapMan bin assignment (Mercator4 X4, Ensembl Plants 39)
Identifier: 22.7.5.1
Parent bin: Vesicle trafficking > target membrane tethering > DSL1 (Depends-on-SLY1) complex

Genes assigned to this bin (2):
- AT1G08400 (RINT-1 / TIP-1 family)
- MAG2 (RINT-1 / TIP-1 family)
